# Tryptophan metabolism - Aspergillus nidulans
KEGG pathway ani00380
Organism: Aspergillus nidulans (Eukaryotes > Fungi > Ascomycetes > Eurotiomycetes)
Projected from a reference pathway through KEGG orthologs, so not all of it need apply to this organism.
Class: Metabolism > Amino acid metabolism

## Tryptophan metabolism, tryptophan => kynurenine => 2-aminomuconate (module M00038, partly present)
1) L-Tryptophan => L-Formylkynurenine. L-Tryptophan + Oxygen <=> L-Formylkynurenine (R00678, EC 1.13.11.52). Catalysed by indoleamine 2,3-dioxygenase: ANIA_09108, ANIA_01858, ANIA_02509.
2) L-Formylkynurenine => L-Kynurenine. Reaction R01959. No gene is listed for this step.
3) L-Kynurenine => 3-Hydroxy-L-kynurenine. L-Kynurenine + Oxygen + NADPH + H+ <=> 3-Hydroxy-L-kynurenine + NADP+ + H2O (R01960, EC 1.14.13.9). Catalysed by kynurenine 3-monooxygenase: ANIA_05200.
4) 3-Hydroxy-L-kynurenine => 3-Hydroxyanthranilate. 3-Hydroxy-L-kynurenine + H2O <=> 3-Hydroxyanthranilate + L-Alanine (R02668, EC 3.7.1.3). Catalysed by kynureninase: ANIA_01857, ANIA_05952.
5) 3-Hydroxyanthranilate => 2-Amino-3-carboxymuconate semialdehyde. 3-Hydroxyanthranilate + Oxygen <=> 2-Amino-3-carboxymuconate semialdehyde (R02665, EC 1.13.11.6). Catalysed by 3-hydroxyanthranilate 3,4-dioxygenase: ANIA_11252.
6) 2-Amino-3-carboxymuconate semialdehyde => 2-Aminomuconate semialdehyde. Reaction R04323. No gene is listed for this step.
7) 2-Aminomuconate semialdehyde => 2-Aminomuconate. Reaction R03889. No gene is listed for this step.

## Further reactions
  5-Hydroxy-L-tryptophan => Serotonin. 5-Hydroxy-L-tryptophan <=> Serotonin + CO2 (R02701, EC 4.1.1.28). Catalysed by aromatic-L-amino-acid/L-tryptophan decarboxylase: ANIA_10299.
  L-Tryptophan => Tryptamine. L-Tryptophan <=> Tryptamine + CO2 (R00685, EC 4.1.1.105, 4.1.1.28). Catalysed by aromatic-L-amino-acid/L-tryptophan decarboxylase: ANIA_10299.
  3-Hydroxyanthranilate => Cinnavalininate. 2 3-Hydroxyanthranilate + 4 Oxygen <=> Cinnavalininate + 2 Superoxide + 2 Hydrogen peroxide + 2 H+ (R02670, EC 1.11.1.21, 1.11.1.6). Catalysed by catalase: ANIA_08553, ANIA_08637, catB (ANIA_09339), ANIA_05918; catalase-peroxidase: ANIA_07388.
  Indole-3-acetaldehyde => Indole-3-acetate. Indole-3-acetaldehyde + NAD+ + H2O <=> Indole-3-acetate + NADH + H+ (R02678, EC 1.2.1.3). Catalysed by aldehyde dehydrogenase (NAD+): ANIA_08985, ANIA_09034, ANIA_00554, ANIA_01689, ANIA_04054, ANIA_04126, ANIA_05435.
  (Indol-3-yl)acetamide => Indole-3-acetate. (Indol-3-yl)acetamide + H2O <=> Indole-3-acetate + Ammonia (R03096, EC 3.5.1.4). Catalysed by amidase: ANIA_08303, ANIA_08777, ANIA_04195, ANIA_07037, ANIA_02662, ANIA_02879, ANIA_03355, ANIA_03957.
  L-Tryptophan => Indolepyruvate. L-Tryptophan + 2-Oxoglutarate <=> Indolepyruvate + L-Glutamate (R00684, EC 2.6.1.27). Catalysed by tryptophan aminotransferase: ANIA_08516.
  3-Indoleacetonitrile => Indole-3-acetate. 3-Indoleacetonitrile + 2 H2O <=> Indole-3-acetate + Ammonia (R03093, EC 3.5.5.1). Catalysed by nitrilase: ANIA_07367, ANIA_06812.
  L-Formylkynurenine => Formylanthranilate. L-Formylkynurenine + H2O <=> Formylanthranilate + L-Alanine (R03936, EC 3.7.1.3). Catalysed by kynureninase: ANIA_01857, ANIA_05952.
  L-Kynurenine => Anthranilate. L-Kynurenine + H2O <=> Anthranilate + L-Alanine (R00987, EC 3.7.1.3). Catalysed by kynureninase: ANIA_01857, ANIA_05952.
  L-Kynurenine => 4-(2-Aminophenyl)-2,4-dioxobutanoate. L-Kynurenine + 2-Oxoglutarate <=> 4-(2-Aminophenyl)-2,4-dioxobutanoate + L-Glutamate (R01956, EC 2.6.1.7). Catalysed by kynurenine aminotransferase: ANIA_05616.
  3-Hydroxy-L-kynurenine => 4-(2-Amino-3-hydroxyphenyl)-2,4-dioxobutanoate. 3-Hydroxy-L-kynurenine + 2-Oxoglutarate <=> 4-(2-Amino-3-hydroxyphenyl)-2,4-dioxobutanoate + L-Glutamate (R04171, EC 2.6.1.7). Catalysed by kynurenine aminotransferase: ANIA_05616.
  3-Hydroxykynurenamine => 4,8-Dihydroxyquinoline. 3-Hydroxykynurenamine + Oxygen <=> 4,8-Dihydroxyquinoline + Ammonia + Hydrogen peroxide (R04907, EC 1.4.3.4). Catalysed by monoamine oxidase: ANIA_02566, ANIA_03291.
  2-Oxoadipate => Glutaryl-CoA. 2-Oxoadipate + CoA + NAD+ <=> Glutaryl-CoA + CO2 + NADH + H+ (R01933, EC 1.2.1.-). Catalysed by 2-oxoglutarate dehydrogenase E2 component (dihydrolipoamide succinyltransferase): ANIA_03466.
  Glutaryl-CoA => Crotonoyl-CoA. Glutaryl-CoA + Electron-transferring flavoprotein <=> Crotonoyl-CoA + Reduced electron-transferring flavoprotein + CO2 (R02488, EC 1.3.8.6). Catalysed by glutaryl-CoA dehydrogenase: ANIA_02762.
  Crotonoyl-CoA => (S)-3-Hydroxybutanoyl-CoA. (S)-3-Hydroxybutanoyl-CoA <=> Crotonoyl-CoA + H2O (R03026, EC 4.2.1.17). Catalysed by enoyl-CoA hydratase: ANIA_09128, ANIA_05916.
  (S)-3-Hydroxybutanoyl-CoA => Acetoacetyl-CoA. (S)-3-Hydroxybutanoyl-CoA + NAD+ <=> Acetoacetyl-CoA + NADH + H+ (R01975, EC 1.1.1.35). Catalysed by 3-hydroxyacyl-CoA dehydrogenase: ANIA_07238.
  Acetoacetyl-CoA => Acetyl-CoA. 2 Acetyl-CoA <=> CoA + Acetoacetyl-CoA (R00238, EC 2.3.1.9). Catalysed by acetyl-CoA C-acetyltransferase: ANIA_01409, ANIA_10512.
  5-Hydroxy-L-tryptophan => 5-Hydroxyindolepyruvate. 5-Hydroxy-L-tryptophan + 2-Oxoglutarate <=> 5-Hydroxyindolepyruvate + L-Glutamate (R02700, EC 2.6.1.27). Catalysed by tryptophan aminotransferase: ANIA_08516.
  5-Hydroxy-L-tryptophan => 5-Hydroxy-N-formylkynurenine. 5-Hydroxy-L-tryptophan + Oxygen <=> 5-Hydroxy-N-formylkynurenine (R02702, EC 1.13.11.52). Catalysed by indoleamine 2,3-dioxygenase: ANIA_09108, ANIA_01858, ANIA_02509.
  5-Hydroxykynurenine => 5-Hydroxykynurenamine. 5-Hydroxykynurenamine + CO2 <=> 5-Hydroxykynurenine (R04909, EC 4.1.1.28). Catalysed by aromatic-L-amino-acid/L-tryptophan decarboxylase: ANIA_10299.
  5-Hydroxykynurenamine => 4,6-Dihydroxyquinoline. 5-Hydroxykynurenamine + H2O + Oxygen <=> 4,6-Dihydroxyquinoline + Ammonia + Hydrogen peroxide + H2O (R04908, EC 1.4.3.4). Catalysed by monoamine oxidase: ANIA_02566, ANIA_03291.
  Serotonin => 5-Hydroxyindoleacetaldehyde. Serotonin + H2O + Oxygen <=> 5-Hydroxyindoleacetaldehyde + Ammonia + Hydrogen peroxide (R02908, EC 1.4.3.4). Catalysed by monoamine oxidase: ANIA_02566, ANIA_03291.
  5-Hydroxyindoleacetaldehyde => 5-Hydroxyindoleacetate. 5-Hydroxyindoleacetaldehyde + NAD+ + H2O <=> 5-Hydroxyindoleacetate + H+ + NADH (R04903, EC 1.2.1.3). Catalysed by aldehyde dehydrogenase (NAD+): ANIA_08985, ANIA_09034, ANIA_00554, ANIA_01689, ANIA_04054, ANIA_04126, ANIA_05435.
  Serotonin => Formyl-5-hydroxykynurenamine. Serotonin + Oxygen <=> Formyl-5-hydroxykynurenamine (R02909, EC 1.13.11.52). Catalysed by indoleamine 2,3-dioxygenase: ANIA_09108, ANIA_01858, ANIA_02509.
  Melatonin => Formyl-N-acetyl-5-methoxykynurenamine. Melatonin + Oxygen <=> Formyl-N-acetyl-5-methoxykynurenamine (R03628, EC 1.13.11.52). Catalysed by indoleamine 2,3-dioxygenase: ANIA_09108, ANIA_01858, ANIA_02509.
  Melatonin => 6-Hydroxymelatonin. Melatonin + [Reduced NADPH---hemoprotein reductase] + Oxygen <=> 6-Hydroxymelatonin + [Oxidized NADPH---hemoprotein reductase] + H2O (R03629, EC 1.14.14.1). Catalysed by cytochrome P450 / NADPH-cytochrome P450 reductase: ANIA_06835.
  Tryptamine => Indole-3-acetaldehyde. Tryptamine + H2O + Oxygen <=> Indole-3-acetaldehyde + Ammonia + Hydrogen peroxide (R02173, EC 1.4.3.4). Catalysed by monoamine oxidase: ANIA_02566, ANIA_03291.

## Other genes on the map
  ANIA_04156: hypothetical protein [K00838; EC 2.6.1.57, 2.6.1.39, 2.6.1.27, 2.6.1.5]
  ANIA_06338: hypothetical protein [K00838; EC 2.6.1.57, 2.6.1.39, 2.6.1.27, 2.6.1.5]

## Compounds on the reference map, across all species
Acetyl-CoA; L-Tryptophan; Anthranilate; 2-Oxoadipate; L-Kynurenine; Indolepyruvate; Acetoacetyl-CoA; Tryptamine; Indole; Glutaryl-CoA; 3-Hydroxyanthranilate; Indole-3-acetaldehyde; 5-Hydroxy-L-tryptophan; Serotonin; Crotonoyl-CoA; Indole-3-acetate; Indole-3-ethanol; N-Acetylserotonin; 7,8-Dihydroxykynurenate; (S)-3-Hydroxybutanoyl-CoA; 7,8-Dihydro-7,8-dihydroxykynurenate; 4-(2-Aminophenyl)-2,4-dioxobutanoate; Melatonin; 4-Hydroxy-2-quinolinecarboxylic acid; 2-Aminophenol; 2-Aminophenoxazin-3-one; N-Acetylisatin; 2-Aminomuconate; N-Acetylindoxyl; Xanthurenic acid; (Indol-3-yl)acetamide; L-Formylkynurenine; 2,3-Dihydroxyindole; Indole-3-acetaldehyde oxime; 3-Indoleacetonitrile; 3-Hydroxy-L-kynurenine; (Indol-3-yl)glycolaldehyde; gamma-Oxalocrotonate; 2-Formylaminobenzaldehyde; Quinolinate; 2-Aminomuconate semialdehyde; 2-Amino-3-carboxymuconate semialdehyde; 5-Hydroxyindoleacetaldehyde; 5-Hydroxyindoleacetate; 3-Hydroxykynurenamine; 4,8-Dihydroxyquinoline; 5-Hydroxykynurenamine; 4,6-Dihydroxyquinoline; Cinnavalininate; 5-(3'-Carboxy-3'-oxopropenyl)-4,6-dihydroxypicolinate; Formyl-N-acetyl-5-methoxykynurenamine; 6-Hydroxymelatonin; 3-Methylindolepyruvate; 4-(2-Amino-3-hydroxyphenyl)-2,4-dioxobutanoate; 5-Hydroxyindolepyruvate; Formyl-5-hydroxykynurenamine; 5-Hydroxy-N-formylkynurenine; 5-Hydroxykynurenine; 4-(2-Amino-5-hydroxyphenyl)-2,4-dioxobutanoate; Formylanthranilate; 5-(2'-Formylethyl)-4,6-dihydroxypicolinate; 5-(2'-Carboxyethyl)-4,6-dihydroxypicolinate; 5-(3'-Carboxy-3'-oxopropyl)-4,6-dihydroxypicolinate; Indoxyl; 5-Methoxytryptamine; 5-Methoxyindoleacetate; 6-Hydroxykynurenate; 8-Methoxykynurenate; 3-Methoxyanthranilate; 5-Hydroxyindoleacetylglycine; 3-Methyldioxyindole; 2-Formaminobenzoylacetate; Glucobrassicin; N-Methylserotonin; N-Methyltryptamine; Skatole; Picolinic acid; Indolylmethylthiohydroximate; Indolylmethyl-desulfoglucosinolate; S-(Indolylmethylthiohydroximoyl)-L-cysteine; N-Hydroxyl-tryptamine; (R)-(Indol-3-yl)lactate; 2-Oxoindole-3-acetate

## Related pathways
  Glycolysis / Gluconeogenesis; Phenylalanine, tyrosine and tryptophan biosynthesis; Nicotinate and nicotinamide metabolism
